3',5'-cyclic di-GMP biosynthesis in Bordetella genomosp. 5

Class: Purine metabolism. Proteins placed by automatic annotation (unreviewed entries).

Member: diguanylate cyclase (EC 2.7.7.65). Genes: CAL25_16920 (A0A261TFP2)
  2 GTP = 3',3'-c-di-GMP + 2 diphosphate [RHEA:24898]
